Organism: Maribacter vaceletii. Proteins placed by automatic annotation (unreviewed entries).

Sub-pathway: UDP from UMP (UMPK route)
Step 1 of 1: UMP kinase (EC 2.7.4.22). Genes: pyrH (CLV91_0228, A0A495EBE9)
  UMP + ATP = UDP + ADP [RHEA:24400]

Sub-pathway: CTP from UDP
Step 2 of 2: CTP synthase (glutamine hydrolyzing) (EC 6.3.4.2). Genes: pyrG (CLV91_3341, A0A495DUX6)
  UTP + L-glutamine + ATP + H2O = CTP + L-glutamate + ADP + phosphate + 2 H(+) [RHEA:26426]
  UTP + NH4(+) + ATP = CTP + ADP + phosphate + 2 H(+) [RHEA:16597]
  L-glutamine + H2O = L-glutamate + NH4(+) [RHEA:15889]

Pathway: CTP biosynthesis via de novo pathway (pyrimidine metabolism) in Maribacter vaceletii.
